ecModel_batch_curated (Yeast-Species-GEMs, ec_Lachancea_fermentati_GEM): Reactions with no subsystem (part 13 of 19)
Organism: Lachancea fermentati
3516 reactions and 670 genes.

reaction | equation | compartment | EC | gene rule | PMID
r_4332_REV: Protein PNS1 (pH nine-sensitive protein 1) (reversible) | choline [extracellular] → choline [cytoplasm] | several | - | A0A1G4MG90_LACFM | -
r_1684_REV: choline transport (reversible) | choline [cytoplasm] → choline [cell envelope] | several | - | A0A1G4M9B8_LACFM or A0A1G4MG90_LACFM | -
r_1684: choline transport | choline [cell envelope] → choline [cytoplasm] | several | - | A0A1G4M9B8_LACFM or A0A1G4MG90_LACFM | -
r_1130: CTP transport | CMP [mitochondrion] + CTP [cytoplasm] + H+ [cytoplasm] → CMP [cytoplasm] + CTP [mitochondrion] + H+ [mitochondrion] | several | - | A0A1G4MIA7_LACFM | -
r_3960: CTP transport, mitochondrion-mitochondrial membrane | CTP [mitochondrion] → CTP [mitochondrial membrane] | several | - | A0A1G4MIA7_LACFM | -
r_3960_REV: CTP transport, mitochondrion-mitochondrial membrane (reversible) | CTP [mitochondrial membrane] → CTP [mitochondrion] | several | - | A0A1G4MIA7_LACFM | -
r_1131: CTP/CMP antiport | CMP [mitochondrion] + CTP [cytoplasm] + 2 H+ [cytoplasm] → CMP [cytoplasm] + CTP [mitochondrion] + 2 H+ [mitochondrion] | several | - | A0A1G4MIA7_LACFM | -
r_1146: episterol transport | episterol [extracellular] → episterol [cytoplasm] | several | - | A0A1G4ML85_LACFM or A0A1G4MBT1_LACFM or A0A1G4MHX2_LACFM or A0A1G4MI58_LACFM | -
r_3549: episterol transport, cytoplasm-ER membrane | episterol [cytoplasm] → episterol [endoplasmic reticulum membrane] | several | - | - | -
r_3717: episterol transport, ER membrane-lipid particle | episterol [endoplasmic reticulum membrane] → episterol [lipid particle] | several | - | - | -
r_3717_REV: episterol transport, ER membrane-lipid particle (reversible) | episterol [lipid particle] → episterol [endoplasmic reticulum membrane] | several | - | - | -
r_3549_REV: episterol transport, cytoplasm-ER membrane (reversible) | episterol [endoplasmic reticulum membrane] → episterol [cytoplasm] | several | - | - | -
r_1146_REV: episterol transport (reversible) | episterol [cytoplasm] → episterol [extracellular] | several | - | A0A1G4ML85_LACFM or A0A1G4MBT1_LACFM or A0A1G4MHX2_LACFM or A0A1G4MI58_LACFM | -
r_1147: ergosterol transport | ergosterol [extracellular] → ergosterol [cytoplasm] | several | - | A0A1G4ML85_LACFM or A0A1G4MBT1_LACFM or A0A1G4MHX2_LACFM or A0A1G4MI58_LACFM | -
r_1759: ergosterol transport | ergosterol [cytoplasm] → ergosterol [lipid particle] | several | - | - | -
r_1759_REV: ergosterol transport (reversible) | ergosterol [lipid particle] → ergosterol [cytoplasm] | several | - | - | -
r_1760: ergosterol transport | ergosterol [cytoplasm] → ergosterol [cell envelope] | several | - | A0A1G4ML85_LACFM or A0A1G4MBT1_LACFM or A0A1G4MHX2_LACFM or A0A1G4MI58_LACFM | -
r_1148: ergosterol transport | ergosterol [cell envelope] → ergosterol [cytoplasm] | several | - | A0A1G4ML85_LACFM or A0A1G4MBT1_LACFM or A0A1G4MHX2_LACFM or A0A1G4MI58_LACFM | -
r_3552: ergosterol transport, cytoplasm-ER membrane | ergosterol [cytoplasm] → ergosterol [endoplasmic reticulum membrane] | several | - | - | -
r_3552_REV: ergosterol transport, cytoplasm-ER membrane (reversible) | ergosterol [endoplasmic reticulum membrane] → ergosterol [cytoplasm] | several | - | - | -
r_1147_REV: ergosterol transport (reversible) | ergosterol [cytoplasm] → ergosterol [extracellular] | several | - | A0A1G4ML85_LACFM or A0A1G4MBT1_LACFM or A0A1G4MHX2_LACFM or A0A1G4MI58_LACFM | -
r_1758_REV: ergosterol transport (reversible) | ergosterol [cytoplasm] → ergosterol [endoplasmic reticulum] | several | - | - | -
r_1758: ergosterol transport | ergosterol [endoplasmic reticulum] → ergosterol [cytoplasm] | several | - | - | -
r_3939: ergosterol transport, ER-ER membrane | ergosterol [endoplasmic reticulum] → ergosterol [endoplasmic reticulum membrane] | several | - | - | -
r_3939_REV: ergosterol transport, ER-ER membrane (reversible) | ergosterol [endoplasmic reticulum membrane] → ergosterol [endoplasmic reticulum] | several | - | - | -
r_1149: ethanolamine transport | ethanolamine [extracellular] → ethanolamine [cytoplasm] | several | - | A0A1G4M9B8_LACFM | -
r_1149_REV: ethanolamine transport (reversible) | ethanolamine [cytoplasm] → ethanolamine [extracellular] | several | - | A0A1G4M9B8_LACFM | -
r_1161: fecosterol transport | fecosterol [extracellular] → fecosterol [cytoplasm] | several | - | A0A1G4ML85_LACFM or A0A1G4MBT1_LACFM or A0A1G4MHX2_LACFM or A0A1G4MI58_LACFM | -
r_3550: fecosterol transport, cytoplasm-ER membrane | fecosterol [cytoplasm] → fecosterol [endoplasmic reticulum membrane] | several | - | - | -
r_3718: fecosterol transport, ER membrane-lipid particle | fecosterol [endoplasmic reticulum membrane] → fecosterol [lipid particle] | several | - | - | -
r_3718_REV: fecosterol transport, ER membrane-lipid particle (reversible) | fecosterol [lipid particle] → fecosterol [endoplasmic reticulum membrane] | several | - | - | -
r_3550_REV: fecosterol transport, cytoplasm-ER membrane (reversible) | fecosterol [endoplasmic reticulum membrane] → fecosterol [cytoplasm] | several | - | - | -
r_1161_REV: fecosterol transport (reversible) | fecosterol [cytoplasm] → fecosterol [extracellular] | several | - | A0A1G4ML85_LACFM or A0A1G4MBT1_LACFM or A0A1G4MHX2_LACFM or A0A1G4MI58_LACFM | -
r_1162_REV: fecosterol transport (reversible) | fecosterol [cytoplasm] → fecosterol [cell envelope] | several | - | A0A1G4ML85_LACFM or A0A1G4MBT1_LACFM or A0A1G4MHX2_LACFM or A0A1G4MI58_LACFM | -
r_1162: fecosterol transport | fecosterol [cell envelope] → fecosterol [cytoplasm] | several | - | A0A1G4ML85_LACFM or A0A1G4MBT1_LACFM or A0A1G4MHX2_LACFM or A0A1G4MI58_LACFM | -
r_1164: folic acid transport | folate [extracellular] → folate [cytoplasm] | several | - | - | -
r_1164_REV: folic acid transport (reversible) | folate [cytoplasm] → folate [extracellular] | several | - | - | -
r_1169: glycero-3-phospho-1-inositol transport | 1-(sn-glycero-3-phospho)-1D-myo-inositol [extracellular] → 1-(sn-glycero-3-phospho)-1D-myo-inositol [cytoplasm] | several | - | A0A1G4M667_LACFM | -
r_1169_REV: glycero-3-phospho-1-inositol transport (reversible) | 1-(sn-glycero-3-phospho)-1D-myo-inositol [cytoplasm] → 1-(sn-glycero-3-phospho)-1D-myo-inositol [extracellular] | several | - | A0A1G4M667_LACFM | -
r_3607_REV: 1-(sn-glycero-3-phospho)-1D-myo-inositol transport, cell envelope-cytoplasm (reversible) | 1-(sn-glycero-3-phospho)-1D-myo-inositol [cytoplasm] → 1-(sn-glycero-3-phospho)-1D-myo-inositol [cell envelope] | several | - | A0A1G4M667_LACFM | -
r_3607: 1-(sn-glycero-3-phospho)-1D-myo-inositol transport, cell envelope-cytoplasm | 1-(sn-glycero-3-phospho)-1D-myo-inositol [cell envelope] → 1-(sn-glycero-3-phospho)-1D-myo-inositol [cytoplasm] | several | - | A0A1G4M667_LACFM | -
r_1170: glycero-3-phosphocholine transport | sn-glycero-3-phosphocholine [extracellular] → sn-glycero-3-phosphocholine [cytoplasm] | several | - | A0A1G4M667_LACFM | -
r_1170_REV: glycero-3-phosphocholine transport (reversible) | sn-glycero-3-phosphocholine [cytoplasm] → sn-glycero-3-phosphocholine [extracellular] | several | - | A0A1G4M667_LACFM | -
r_3570_REV: sn-glycero-3-phosphocholine transport, ER membrane-cytoplasm (reversible) | sn-glycero-3-phosphocholine [cytoplasm] → sn-glycero-3-phosphocholine [endoplasmic reticulum membrane] | several | - | - | -
r_3570: sn-glycero-3-phosphocholine transport, ER membrane-cytoplasm | sn-glycero-3-phosphocholine [endoplasmic reticulum membrane] → sn-glycero-3-phosphocholine [cytoplasm] | several | - | - | -
r_3606_REV: sn-glycero-3-phosphocholine transport, cell envelope-cytoplasm (reversible) | sn-glycero-3-phosphocholine [cytoplasm] → sn-glycero-3-phosphocholine [cell envelope] | several | - | A0A1G4M667_LACFM | -
r_3606: sn-glycero-3-phosphocholine transport, cell envelope-cytoplasm | sn-glycero-3-phosphocholine [cell envelope] → sn-glycero-3-phosphocholine [cytoplasm] | several | - | A0A1G4M667_LACFM | -
r_1176: guanine transport | guanine [extracellular] + H+ [extracellular] → guanine [cytoplasm] + H+ [cytoplasm] | several | - | A0A1G4M887_LACFM or A0A1G4M7E9_LACFM or A0A1G4MB40_LACFM | -
r_1819: guanine transport | guanine [cytoplasm] → guanine [mitochondrion] | several | - | - | -
r_1819_REV: guanine transport (reversible) | guanine [mitochondrion] → guanine [cytoplasm] | several | - | - | -
r_1176_REV: guanine transport (reversible) | guanine [cytoplasm] + H+ [cytoplasm] → guanine [extracellular] + H+ [extracellular] | several | - | A0A1G4M887_LACFM or A0A1G4M7E9_LACFM or A0A1G4MB40_LACFM | -
r_1182: isopentenyl diphosphate transport | isopentenyl diphosphate [cytoplasm] → isopentenyl diphosphate [mitochondrion] | several | - | - | -
r_1182_REV: isopentenyl diphosphate transport (reversible) | isopentenyl diphosphate [mitochondrion] → isopentenyl diphosphate [cytoplasm] | several | - | - | -
r_1184: L-arganine transport | H+ [extracellular] + L-arginine [extracellular] → H+ [cytoplasm] + L-arginine [cytoplasm] | several | - | A0A1G4MH35_LACFM or A0A1G4M8R7_LACFM or A0A1G4MGW2_LACFM or A0A1G4MGP2_LACFM or A0A1G4MCW1_LACFM or A0A1G4MHF7_LACFM or A0A1G4M725_LACFM | -
r_1185: L-arganine transport | H+ [vacuole] + L-arginine [cytoplasm] → H+ [cytoplasm] + L-arginine [vacuole] | several | - | A0A1G4MCC5_LACFM or A0A1G4M692_LACFM | -
r_4161: Probable vacuolar amino acid transporter YPQ3 (PQ-loop repeat-containing protein 3) (Protein RTC2) (Restriction of telomere capping protein 2) | L-arginine [vacuole] → L-arginine [cytoplasm] | several | - | A0A1G4MCC5_LACFM | -
r_1657: arginine transport | H+ [cytoplasm] + L-arginine [cytoplasm] → H+ [mitochondrion] + L-arginine [mitochondrion] | several | - | A0A1G4MCC5_LACFM | -
r_1184_REV: L-arganine transport (reversible) | H+ [cytoplasm] + L-arginine [cytoplasm] → H+ [extracellular] + L-arginine [extracellular] | several | - | A0A1G4MH35_LACFM or A0A1G4M8R7_LACFM or A0A1G4MGW2_LACFM or A0A1G4MGP2_LACFM or A0A1G4MCW1_LACFM or A0A1G4MHF7_LACFM or A0A1G4M725_LACFM | -
r_4161_REV: Probable vacuolar amino acid transporter YPQ3 (PQ-loop repeat-containing protein 3) (Protein RTC2) (Restriction of telomere capping protein 2) (reversible) | L-arginine [cytoplasm] → L-arginine [vacuole] | several | - | A0A1G4MCC5_LACFM | -
r_4366_REV: ATP:L-arginine Nomega-phosphotransferase (reversible) | ATP + L-arginine → ADP + H+ + N(omega)-phospho-L-arginine | cytoplasm | 2.7.3.3 | - | -
r_4366: ATP:L-arginine Nomega-phosphotransferase | ADP + H+ + N(omega)-phospho-L-arginine → ATP + L-arginine | cytoplasm | 2.7.3.3 | - | -
r_4367_REV: L-arginine phosphate transport in/out via proton symport (reversible) | H+ [cytoplasm] + N(omega)-phospho-L-arginine [cytoplasm] → H+ [extracellular] + N(omega)-phospho-L-arginine [extracellular] | several | - | - | -
r_4367: L-arginine phosphate transport in/out via proton symport | H+ [extracellular] + N(omega)-phospho-L-arginine [extracellular] → H+ [cytoplasm] + N(omega)-phospho-L-arginine [cytoplasm] | several | - | - | -
r_1186: L-asparagine transport | H+ [extracellular] + L-asparagine [extracellular] → H+ [cytoplasm] + L-asparagine [cytoplasm] | several | - | A0A1G4M8R7_LACFM or A0A1G4M731_LACFM or A0A1G4MGP2_LACFM or A0A1G4MCW1_LACFM or A0A1G4MHF7_LACFM or A0A1G4M725_LACFM | -
r_1187: L-asparagine transport | H+ [vacuole] + L-asparagine [cytoplasm] → H+ [cytoplasm] + L-asparagine [vacuole] | several | - | A0A1G4M713_LACFM | -
r_1658: asparagine transport | L-asparagine [cytoplasm] → L-asparagine [mitochondrion] | several | - | A0A1G4M8R7_LACFM or A0A1G4MGP2_LACFM or A0A1G4MCW1_LACFM or A0A1G4MHF7_LACFM or A0A1G4M725_LACFM | -
r_1186_REV: L-asparagine transport (reversible) | H+ [cytoplasm] + L-asparagine [cytoplasm] → H+ [extracellular] + L-asparagine [extracellular] | several | - | A0A1G4M8R7_LACFM or A0A1G4M731_LACFM or A0A1G4MGP2_LACFM or A0A1G4MCW1_LACFM or A0A1G4MHF7_LACFM or A0A1G4M725_LACFM | -
r_1189: L-aspartate transport | H+ [vacuole] + L-aspartate [vacuole] → H+ [cytoplasm] + L-aspartate [cytoplasm] | several | - | A0A1G4M8B6_LACFM | -
r_1191: L-carnitine transport | (R)-carnitine [extracellular] → (R)-carnitine [cytoplasm] | several | - | A0A1G4MBR9_LACFM | -
r_1673: carnitine transport | (R)-carnitine [cytoplasm] → (R)-carnitine [peroxisome] | several | - | - | -
r_1674: carnitine-acetylcarnitine carrier | (R)-carnitine [cytoplasm] + O-acetylcarnitine [peroxisome] → (R)-carnitine [peroxisome] + O-acetylcarnitine [cytoplasm] | several | - | - | -
r_1191_REV: L-carnitine transport (reversible) | (R)-carnitine [cytoplasm] → (R)-carnitine [extracellular] | several | - | A0A1G4MBR9_LACFM | -
r_1195: L-glutamate transport | H+ [vacuole] + L-glutamate [vacuole] → H+ [cytoplasm] + L-glutamate [cytoplasm] | several | - | A0A1G4M8B6_LACFM | -
r_1200: L-histidine transport, vacuolar | H+ [vacuole] + L-histidine [cytoplasm] → H+ [cytoplasm] + L-histidine [vacuole] | several | - | A0A1G4MC21_LACFM or A0A1G4MCN1_LACFM or A0A1G4MCC5_LACFM or A0A1G4M692_LACFM or A0A1G4MFA2_LACFM | -
r_4162: Probable vacuolar amino acid transporter YPQ3 (PQ-loop repeat-containing protein 3) (Protein RTC2) (Restriction of telomere capping protein 2) | L-histidine [vacuole] → L-histidine [cytoplasm] | several | - | A0A1G4MCC5_LACFM | -
r_1837: L-histidine transport, mitochondrial | L-histidine [cytoplasm] → L-histidine [mitochondrion] | several | - | A0A1G4MCC5_LACFM | -
r_1201_REV: L-histidine transport (reversible) | H+ [cytoplasm] + L-histidine [cytoplasm] → H+ [extracellular] + L-histidine [extracellular] | several | - | A0A1G4M8R7_LACFM or A0A1G4MGP2_LACFM or A0A1G4MCW1_LACFM or A0A1G4MHF7_LACFM or A0A1G4M725_LACFM | -
r_1201: L-histidine transport | H+ [extracellular] + L-histidine [extracellular] → H+ [cytoplasm] + L-histidine [cytoplasm] | several | - | A0A1G4M8R7_LACFM or A0A1G4MGP2_LACFM or A0A1G4MCW1_LACFM or A0A1G4MHF7_LACFM or A0A1G4M725_LACFM | -
r_4162_REV: Probable vacuolar amino acid transporter YPQ3 (PQ-loop repeat-containing protein 3) (Protein RTC2) (Restriction of telomere capping protein 2) (reversible) | L-histidine [cytoplasm] → L-histidine [vacuole] | several | - | A0A1G4MCC5_LACFM | -
r_1209: L-leucine transport, vacuoluar | H+ [vacuole] + L-leucine [cytoplasm] → H+ [cytoplasm] + L-leucine [vacuole] | several | - | A0A1G4M713_LACFM | -
r_1211: L-leucine transport | H+ [extracellular] + L-leucine [extracellular] → H+ [cytoplasm] + L-leucine [cytoplasm] | several | - | A0A1G4M8R7_LACFM or A0A1G4MGP2_LACFM or A0A1G4MCW1_LACFM or A0A1G4MHF7_LACFM or A0A1G4M725_LACFM | -
r_1211_REV: L-leucine transport (reversible) | H+ [cytoplasm] + L-leucine [cytoplasm] → H+ [extracellular] + L-leucine [extracellular] | several | - | A0A1G4M8R7_LACFM or A0A1G4MGP2_LACFM or A0A1G4MCW1_LACFM or A0A1G4MHF7_LACFM or A0A1G4M725_LACFM | -
r_1212: L-lysine transport | H+ [vacuole] + L-lysine [cytoplasm] → H+ [cytoplasm] + L-lysine [vacuole] | several | - | A0A1G4MC21_LACFM or A0A1G4MCN1_LACFM or A0A1G4MCC5_LACFM or A0A1G4M692_LACFM or A0A1G4MFA2_LACFM | -
r_4163: Probable vacuolar amino acid transporter YPQ3 (PQ-loop repeat-containing protein 3) (Protein RTC2) (Restriction of telomere capping protein 2) | L-lysine [vacuole] → L-lysine [cytoplasm] | several | - | A0A1G4MCC5_LACFM | -
r_1919: lysine transport | L-lysine [cytoplasm] → L-lysine [mitochondrion] | several | - | A0A1G4MCC5_LACFM | -
r_1213_REV: L-lysine transport (reversible) | H+ [cytoplasm] + L-lysine [cytoplasm] → H+ [extracellular] + L-lysine [extracellular] | several | - | A0A1G4MH35_LACFM or A0A1G4M8R7_LACFM or A0A1G4MGW2_LACFM or A0A1G4MGP2_LACFM or A0A1G4MCW1_LACFM or A0A1G4MHF7_LACFM or A0A1G4M725_LACFM | -
r_1213: L-lysine transport | H+ [extracellular] + L-lysine [extracellular] → H+ [cytoplasm] + L-lysine [cytoplasm] | several | - | A0A1G4MH35_LACFM or A0A1G4M8R7_LACFM or A0A1G4MGW2_LACFM or A0A1G4MGP2_LACFM or A0A1G4MCW1_LACFM or A0A1G4MHF7_LACFM or A0A1G4M725_LACFM | -
r_4163_REV: Probable vacuolar amino acid transporter YPQ3 (PQ-loop repeat-containing protein 3) (Protein RTC2) (Restriction of telomere capping protein 2) (reversible) | L-lysine [cytoplasm] → L-lysine [vacuole] | several | - | A0A1G4MCC5_LACFM | -
r_1215: L-phenylalanine transport | H+ [extracellular] + L-phenylalanine [extracellular] → H+ [cytoplasm] + L-phenylalanine [cytoplasm] | several | - | A0A1G4M8R7_LACFM or A0A1G4MGP2_LACFM or A0A1G4MCW1_LACFM or A0A1G4MHF7_LACFM or A0A1G4M725_LACFM | -
r_2004: phenylalanine transport | L-phenylalanine [cytoplasm] → L-phenylalanine [mitochondrion] | several | - | - | -
r_1215_REV: L-phenylalanine transport (reversible) | H+ [cytoplasm] + L-phenylalanine [cytoplasm] → H+ [extracellular] + L-phenylalanine [extracellular] | several | - | A0A1G4M8R7_LACFM or A0A1G4MGP2_LACFM or A0A1G4MCW1_LACFM or A0A1G4MHF7_LACFM or A0A1G4M725_LACFM | -
r_1216: L-proline transport | H+ [extracellular] + L-proline [extracellular] → H+ [cytoplasm] + L-proline [cytoplasm] | several | - | A0A1G4M8R7_LACFM or A0A1G4MJ54_LACFM or A0A1G4MGP2_LACFM or A0A1G4MCW1_LACFM or A0A1G4MHF7_LACFM or A0A1G4M725_LACFM or A0A1G4MC34_LACFM | -
r_1905: L-proline transport | L-proline [cytoplasm] → L-proline [mitochondrion] | several | - | - | -
r_4187: L-proline:tRNA(Pro) ligase (AMP-forming) | ATP + L-proline + tRNA(Pro) → AMP + diphosphate + Pro-tRNA(Pro) | mitochondrion | 6.1.1.15 | A0A1G4M7F3_LACFM | -
r_1905_REV: L-proline transport (reversible) | L-proline [mitochondrion] → L-proline [cytoplasm] | several | - | - | -
r_1216_REV: L-proline transport (reversible) | H+ [cytoplasm] + L-proline [cytoplasm] → H+ [extracellular] + L-proline [extracellular] | several | - | A0A1G4M8R7_LACFM or A0A1G4MJ54_LACFM or A0A1G4MGP2_LACFM or A0A1G4MCW1_LACFM or A0A1G4MHF7_LACFM or A0A1G4M725_LACFM or A0A1G4MC34_LACFM | -
r_1217: L-serine transport | H+ [extracellular] + L-serine [extracellular] → H+ [cytoplasm] + L-serine [cytoplasm] | several | - | A0A1G4M8R7_LACFM or A0A1G4M731_LACFM or A0A1G4MGP2_LACFM or A0A1G4MCW1_LACFM or A0A1G4MK67_LACFM or A0A1G4M973_LACFM or A0A1G4MHF7_LACFM or A0A1G4M725_LACFM | -
r_1907: L-serine transport | L-serine [cytoplasm] → L-serine [endoplasmic reticulum] | several | - | A0A1G4M8R7_LACFM or A0A1G4MGP2_LACFM or A0A1G4MCW1_LACFM or A0A1G4MHF7_LACFM or A0A1G4M725_LACFM | -
r_1907_REV: L-serine transport (reversible) | L-serine [endoplasmic reticulum] → L-serine [cytoplasm] | several | - | A0A1G4M8R7_LACFM or A0A1G4MGP2_LACFM or A0A1G4MCW1_LACFM or A0A1G4MHF7_LACFM or A0A1G4M725_LACFM | -
r_2045: serine transport | L-serine [cytoplasm] → L-serine [mitochondrion] | several | - | A0A1G4M8R7_LACFM or A0A1G4MGP2_LACFM or A0A1G4MCW1_LACFM or A0A1G4MHF7_LACFM or A0A1G4M725_LACFM | -
r_2045_REV: serine transport (reversible) | L-serine [mitochondrion] → L-serine [cytoplasm] | several | - | A0A1G4M8R7_LACFM or A0A1G4MGP2_LACFM or A0A1G4MCW1_LACFM or A0A1G4MHF7_LACFM or A0A1G4M725_LACFM | -
r_3545: L-serine transport, cytoplasm-ER membrane | L-serine [cytoplasm] → L-serine [endoplasmic reticulum membrane] | several | - | A0A1G4M8R7_LACFM or A0A1G4MGP2_LACFM or A0A1G4MCW1_LACFM or A0A1G4MHF7_LACFM or A0A1G4M725_LACFM | -
r_2450: PS synthase (1-16:0, 2-18:1), ER membrane | CDP-diacylglycerol (1-16:0, 2-18:1) + L-serine → H+ + CMP + phosphatidyl-L-serine (1-16:0, 2-18:1) | endoplasmic reticulum membrane | 2.7.8.8 | - | -
r_3545_REV: L-serine transport, cytoplasm-ER membrane (reversible) | L-serine [endoplasmic reticulum membrane] → L-serine [cytoplasm] | several | - | A0A1G4M8R7_LACFM or A0A1G4MGP2_LACFM or A0A1G4MCW1_LACFM or A0A1G4MHF7_LACFM or A0A1G4M725_LACFM | -
r_1217_REV: L-serine transport (reversible) | H+ [cytoplasm] + L-serine [cytoplasm] → H+ [extracellular] + L-serine [extracellular] | several | - | A0A1G4M8R7_LACFM or A0A1G4M731_LACFM or A0A1G4MGP2_LACFM or A0A1G4MCW1_LACFM or A0A1G4MK67_LACFM or A0A1G4M973_LACFM or A0A1G4MHF7_LACFM or A0A1G4M725_LACFM | -
r_1218: L-threonine transport | H+ [extracellular] + L-threonine [extracellular] → H+ [cytoplasm] + L-threonine [cytoplasm] | several | - | A0A1G4M8R7_LACFM or A0A1G4MGP2_LACFM or A0A1G4MCW1_LACFM or A0A1G4MHF7_LACFM or A0A1G4M725_LACFM | -
r_2072: threonine transport | L-threonine [cytoplasm] → L-threonine [mitochondrion] | several | - | A0A1G4M8R7_LACFM or A0A1G4MGP2_LACFM or A0A1G4MCW1_LACFM or A0A1G4MHF7_LACFM or A0A1G4M725_LACFM | -
r_4441: L-threonine transport, vacuoluar | L-threonine [cytoplasm] → L-threonine [vacuole] | several | - | - | -
r_4441_REV: L-threonine transport, vacuoluar (reversible) | L-threonine [vacuole] → L-threonine [cytoplasm] | several | - | - | -
r_1218_REV: L-threonine transport (reversible) | H+ [cytoplasm] + L-threonine [cytoplasm] → H+ [extracellular] + L-threonine [extracellular] | several | - | A0A1G4M8R7_LACFM or A0A1G4MGP2_LACFM or A0A1G4MCW1_LACFM or A0A1G4MHF7_LACFM or A0A1G4M725_LACFM | -
r_1219: L-tryptophan transport | H+ [extracellular] + L-tryptophan [extracellular] → H+ [cytoplasm] + L-tryptophan [cytoplasm] | several | - | A0A1G4M8R7_LACFM or A0A1G4MGP2_LACFM or A0A1G4MCW1_LACFM or A0A1G4MHF7_LACFM or A0A1G4M725_LACFM | -
r_2082: tryptophan transport | L-tryptophan [cytoplasm] → L-tryptophan [mitochondrion] | several | - | - | -
r_1219_REV: L-tryptophan transport (reversible) | H+ [cytoplasm] + L-tryptophan [cytoplasm] → H+ [extracellular] + L-tryptophan [extracellular] | several | - | A0A1G4M8R7_LACFM or A0A1G4MGP2_LACFM or A0A1G4MCW1_LACFM or A0A1G4MHF7_LACFM or A0A1G4M725_LACFM | -
r_1221: L-tyrosine transport | H+ [vacuole] + L-tyrosine [cytoplasm] → H+ [cytoplasm] + L-tyrosine [vacuole] | several | - | A0A1G4M692_LACFM or A0A1G4M713_LACFM | -
r_1223: L-tyrosine transport | H+ [extracellular] + L-tyrosine [extracellular] → H+ [cytoplasm] + L-tyrosine [cytoplasm] | several | - | A0A1G4M8R7_LACFM or A0A1G4MGP2_LACFM or A0A1G4MCW1_LACFM or A0A1G4MHF7_LACFM or A0A1G4M725_LACFM | -
r_2086: tyrosine transport | L-tyrosine [cytoplasm] → L-tyrosine [mitochondrion] | several | - | - | -
r_2087: tyrosine transport | L-tyrosine [cytoplasm] → L-tyrosine [peroxisome] | several | - | - | -
r_2087_REV: tyrosine transport (reversible) | L-tyrosine [peroxisome] → L-tyrosine [cytoplasm] | several | - | - | -
r_1223_REV: L-tyrosine transport (reversible) | H+ [cytoplasm] + L-tyrosine [cytoplasm] → H+ [extracellular] + L-tyrosine [extracellular] | several | - | A0A1G4M8R7_LACFM or A0A1G4MGP2_LACFM or A0A1G4MCW1_LACFM or A0A1G4MHF7_LACFM or A0A1G4M725_LACFM | -
r_1224: L-valine transport | H+ [extracellular] + L-valine [extracellular] → H+ [cytoplasm] + L-valine [cytoplasm] | several | - | A0A1G4M8R7_LACFM or A0A1G4MGP2_LACFM or A0A1G4MCW1_LACFM or A0A1G4MHF7_LACFM or A0A1G4M725_LACFM | -
r_2093: valine transport | L-valine [cytoplasm] → L-valine [mitochondrion] | several | - | - | -
r_2093_REV: valine transport (reversible) | L-valine [mitochondrion] → L-valine [cytoplasm] | several | - | - | -
r_1224_REV: L-valine transport (reversible) | H+ [cytoplasm] + L-valine [cytoplasm] → H+ [extracellular] + L-valine [extracellular] | several | - | A0A1G4M8R7_LACFM or A0A1G4MGP2_LACFM or A0A1G4MCW1_LACFM or A0A1G4MHF7_LACFM or A0A1G4M725_LACFM | -
r_1225: lanosterol transport | lanosterol [extracellular] → lanosterol [cytoplasm] | several | - | A0A1G4ML85_LACFM or A0A1G4MBT1_LACFM or A0A1G4MHX2_LACFM or A0A1G4MI58_LACFM | -
r_3551: lanosterol transport, cytoplasm-ER membrane | lanosterol [cytoplasm] → lanosterol [endoplasmic reticulum membrane] | several | - | - | -
r_3719: lanosterol transport, ER membrane-lipid particle | lanosterol [endoplasmic reticulum membrane] → lanosterol [lipid particle] | several | - | - | -
r_3719_REV: lanosterol transport, ER membrane-lipid particle (reversible) | lanosterol [lipid particle] → lanosterol [endoplasmic reticulum membrane] | several | - | - | -
r_3551_REV: lanosterol transport, cytoplasm-ER membrane (reversible) | lanosterol [endoplasmic reticulum membrane] → lanosterol [cytoplasm] | several | - | - | -
r_1225_REV: lanosterol transport (reversible) | lanosterol [cytoplasm] → lanosterol [extracellular] | several | - | A0A1G4ML85_LACFM or A0A1G4MBT1_LACFM or A0A1G4MHX2_LACFM or A0A1G4MI58_LACFM | -
r_1235: nicotinate transport | nicotinate [extracellular] → nicotinate [cytoplasm] | several | - | A0A1G4ML27_LACFM or A0A1G4MGD6_LACFM or A0A1G4M662_LACFM | -
r_4605: nicotinate transport | H+ [cytoplasm] + nicotinate [cytoplasm] → H+ [mitochondrion] + nicotinate [mitochondrion] | several | - | - | -
r_4605_REV: nicotinate transport (reversible) | H+ [mitochondrion] + nicotinate [mitochondrion] → H+ [cytoplasm] + nicotinate [cytoplasm] | several | - | - | -
r_1235_REV: nicotinate transport (reversible) | nicotinate [cytoplasm] → nicotinate [extracellular] | several | - | A0A1G4ML27_LACFM or A0A1G4MGD6_LACFM or A0A1G4M662_LACFM | -
r_1236: octadecanoate (n-C18:0) transport | stearate [cytoplasm] → stearate [peroxisome] | several | - | A0A1G4MD99_LACFM and A0A1G4MHJ7_LACFM | -
r_1236_REV: octadecanoate (n-C18:0) transport (reversible) | stearate [peroxisome] → stearate [cytoplasm] | several | - | A0A1G4MD99_LACFM and A0A1G4MHJ7_LACFM | -
r_3977: stearate [cytoplasm] SLIME rxn | stearate → 0.283475 fatty acid backbone + 0.284483 C18:0 chain | cytoplasm | - | - | -
r_3512: stearate transport, cytoplasm-ER membrane | stearate [cytoplasm] → stearate [endoplasmic reticulum membrane] | several | - | - | -
r_3512_REV: stearate transport, cytoplasm-ER membrane (reversible) | stearate [endoplasmic reticulum membrane] → stearate [cytoplasm] | several | - | - | -
r_3573: octadecanoate (n-C18:0) transport, cytoplasm-lipid particle | stearate [cytoplasm] → stearate [lipid particle] | several | - | - | -
r_3573_REV: octadecanoate (n-C18:0) transport, cytoplasm-lipid particle (reversible) | stearate [lipid particle] → stearate [cytoplasm] | several | - | - | -
r_1981_REV: octadecanoate (n-C18:0) transport (reversible) | stearate [cytoplasm] → stearate [extracellular] | several | - | - | -
r_1981: octadecanoate (n-C18:0) transport | stearate [extracellular] → stearate [cytoplasm] | several | - | - | -
r_3610_REV: stearate transport, cell envelope-cytoplasm (reversible) | stearate [cytoplasm] → stearate [cell envelope] | several | - | - | -
r_3610: stearate transport, cell envelope-cytoplasm | stearate [cell envelope] → stearate [cytoplasm] | several | - | - | -
r_3679_REV: stearate transport, mitochondrial membrane-cytoplasm (reversible) | stearate [cytoplasm] → stearate [mitochondrial membrane] | several | - | - | -
r_3679: stearate transport, mitochondrial membrane-cytoplasm | stearate [mitochondrial membrane] → stearate [cytoplasm] | several | - | - | -
r_1241: pantothenate transport | (R)-pantothenate [extracellular] + H+ [extracellular] → (R)-pantothenate [cytoplasm] + H+ [cytoplasm] | several | - | A0A1G4MH69_LACFM or A0A1G4M924_LACFM or A0A1G4M931_LACFM | -
r_1241_REV: pantothenate transport (reversible) | (R)-pantothenate [cytoplasm] + H+ [cytoplasm] → (R)-pantothenate [extracellular] + H+ [extracellular] | several | - | A0A1G4MH69_LACFM or A0A1G4M924_LACFM or A0A1G4M931_LACFM | -
r_1249: potassium transport | H+ [extracellular] + potassium [extracellular] → H+ [cytoplasm] + potassium [cytoplasm] | several | - | A0A1G4MG96_LACFM or A0A1G4MHA7_LACFM | -
r_1249_REV: potassium transport (reversible) | H+ [cytoplasm] + potassium [cytoplasm] → H+ [extracellular] + potassium [extracellular] | several | - | A0A1G4MG96_LACFM or A0A1G4MHA7_LACFM | -
r_4167_REV: Vacuolar cation-chloride cotransporter 1 (Vacuolar homolog of CCC family protein 1) (reversible) | potassium [cytoplasm] + sodium [cytoplasm] + chloride [cytoplasm] → sodium [vacuole] + potassium [vacuole] + chloride [vacuole] | several | 3.6.3.7 | A0A1G4M9Z7_LACFM | -
r_4167: Vacuolar cation-chloride cotransporter 1 (Vacuolar homolog of CCC family protein 1) | sodium [vacuole] + potassium [vacuole] + chloride [vacuole] → potassium [cytoplasm] + sodium [cytoplasm] + chloride [cytoplasm] | several | 3.6.3.7 | A0A1G4M9Z7_LACFM | -
r_4263_REV: Anion/proton exchange transporter GEF1 (CLC protein GEF1) (ClC-A) (ClC-Y1) (Voltage-gated chloride channel) [Cleaved into: GEF1 N-terminal; GEF1 C-terminal] (reversible) | chloride [cytoplasm] → chloride [Golgi] | several | - | A0A1G4MFY8_LACFM | -
r_4263: Anion/proton exchange transporter GEF1 (CLC protein GEF1) (ClC-A) (ClC-Y1) (Voltage-gated chloride channel) [Cleaved into: GEF1 N-terminal; GEF1 C-terminal] | chloride [Golgi] → chloride [cytoplasm] | several | - | A0A1G4MFY8_LACFM | -
r_4588_REV: chloride transport (reversible) | chloride [cytoplasm] → chloride [extracellular] | several | - | A0A1G4MGQ2_LACFM | -
r_4588: chloride transport | chloride [extracellular] → chloride [cytoplasm] | several | - | A0A1G4MGQ2_LACFM | -
r_1259: spermidine excretion | spermidine [cytoplasm] → spermidine [extracellular] | several | - | A0A1G4MHC5_LACFM | - Closed in the default model.
r_1260: spermidine transport | H+ [cytoplasm] + spermidine [extracellular] → H+ [extracellular] + spermidine [cytoplasm] | several | - | A0A1G4MBR9_LACFM or A0A1G4M8R7_LACFM or A0A1G4MGP2_LACFM or A0A1G4MCW1_LACFM or A0A1G4MD70_LACFM or A0A1G4MKV2_LACFM or A0A1G4MHF7_LACFM or A0A1G4M725_LACFM | -
r_1261: spermidine transport | H+ [vacuole] + spermidine [cytoplasm] → H+ [cytoplasm] + spermidine [vacuole] | several | - | A0A1G4MD70_LACFM | -
r_1261_REV: spermidine transport (reversible) | H+ [cytoplasm] + spermidine [vacuole] → H+ [vacuole] + spermidine [cytoplasm] | several | - | A0A1G4MD70_LACFM | -
r_1260_REV: spermidine transport (reversible) | H+ [extracellular] + spermidine [cytoplasm] → H+ [cytoplasm] + spermidine [extracellular] | several | - | A0A1G4MBR9_LACFM or A0A1G4M8R7_LACFM or A0A1G4MGP2_LACFM or A0A1G4MCW1_LACFM or A0A1G4MD70_LACFM or A0A1G4MKV2_LACFM or A0A1G4MHF7_LACFM or A0A1G4M725_LACFM | -
r_1262: spermine transport | H+ [cytoplasm] + spermine [extracellular] → H+ [extracellular] + spermine [cytoplasm] | several | - | A0A1G4MGB9_LACFM or A0A1G4MD70_LACFM | -
r_1263: spermine transport | H+ [vacuole] + spermine [cytoplasm] → H+ [cytoplasm] + spermine [vacuole] | several | - | A0A1G4MGB9_LACFM or A0A1G4MD70_LACFM | -
r_1263_REV: spermine transport (reversible) | H+ [cytoplasm] + spermine [vacuole] → H+ [vacuole] + spermine [cytoplasm] | several | - | A0A1G4MGB9_LACFM or A0A1G4MD70_LACFM | -
r_1262_REV: spermine transport (reversible) | H+ [extracellular] + spermine [cytoplasm] → H+ [cytoplasm] + spermine [extracellular] | several | - | A0A1G4MGB9_LACFM or A0A1G4MD70_LACFM | -
r_1268: taurine transport | taurine [cytoplasm] → taurine [extracellular] | several | - | - | -
r_1268_REV: taurine transport (reversible) | taurine [extracellular] → taurine [cytoplasm] | several | - | - | -
r_2079: trehalose transporter | H+ [cytoplasm] + trehalose [cytoplasm] → H+ [extracellular] + trehalose [extracellular] | several | - | A0A1G4M9Y0_LACFM or A0A1G4MGH3_LACFM | -
r_2079_REV: trehalose transporter (reversible) | H+ [extracellular] + trehalose [extracellular] → H+ [cytoplasm] + trehalose [cytoplasm] | several | - | A0A1G4M9Y0_LACFM or A0A1G4MGH3_LACFM | -
r_2080: trehalose vacuolar transport | trehalose [cytoplasm] → trehalose [vacuole] | several | - | - | -
r_2080_REV: trehalose vacuolar transport (reversible) | trehalose [vacuole] → trehalose [cytoplasm] | several | - | - | -
r_3428: IPC synthase (PI (1-16:0, 2-16:1) ceramide-1 (C24)) | ceramide-1 (C24) [Golgi] + 1-phosphatidyl-1D-myo-inositol (1-16:0, 2-16:1) [Golgi membrane] → inositol-P-ceramide A (C24) [Golgi] + diglyceride (1-16:0, 2-16:1) [Golgi membrane] | several | 2.-.-.- | A0A1G4MED9_LACFM and A0A1G4MKR3_LACFM | -
r_3429: IPC synthase (PI (1-16:1, 2-16:1) ceramide-1 (C24)) | ceramide-1 (C24) [Golgi] + 1-phosphatidyl-1D-myo-inositol (1-16:1, 2-16:1) [Golgi membrane] → inositol-P-ceramide A (C24) [Golgi] + diglyceride (1-16:1, 2-16:1) [Golgi membrane] | several | 2.-.-.- | A0A1G4MED9_LACFM and A0A1G4MKR3_LACFM | -
r_3431: IPC synthase (PI (1-18:1, 2-16:1) ceramide-1 (C24)) | ceramide-1 (C24) [Golgi] + 1-phosphatidyl-1D-myo-inositol (1-18:1, 2-16:1) [Golgi membrane] → inositol-P-ceramide A (C24) [Golgi] + diglyceride (1-18:1, 2-16:1) [Golgi membrane] | several | 2.-.-.- | A0A1G4MED9_LACFM and A0A1G4MKR3_LACFM | -
r_3432: IPC synthase (PI (1-16:0, 2-18:1) ceramide-1 (C24)) | ceramide-1 (C24) [Golgi] + 1-phosphatidyl-1D-myo-inositol (1-16:0, 2-18:1) [Golgi membrane] → inositol-P-ceramide A (C24) [Golgi] + diglyceride (1-16:0, 2-18:1) [Golgi membrane] | several | 2.-.-.- | A0A1G4MED9_LACFM and A0A1G4MKR3_LACFM | -
r_3433: IPC synthase (PI (1-16:1, 2-18:1) ceramide-1 (C24)) | ceramide-1 (C24) [Golgi] + 1-phosphatidyl-1D-myo-inositol (1-16:1, 2-18:1) [Golgi membrane] → inositol-P-ceramide A (C24) [Golgi] + diglyceride (1-16:1, 2-18:1) [Golgi membrane] | several | 2.-.-.- | A0A1G4MED9_LACFM and A0A1G4MKR3_LACFM | -
r_3435: IPC synthase (PI (1-18:1, 2-18:1) ceramide-1 (C24)) | ceramide-1 (C24) [Golgi] + 1-phosphatidyl-1D-myo-inositol (1-18:1, 2-18:1) [Golgi membrane] → inositol-P-ceramide A (C24) [Golgi] + diglyceride (1-18:1, 2-18:1) [Golgi membrane] | several | 2.-.-.- | A0A1G4MED9_LACFM and A0A1G4MKR3_LACFM | -
r_3436: IPC synthase (PI (1-16:0, 2-16:1) ceramide-1 (C26)) | ceramide-1 (C26) [Golgi] + 1-phosphatidyl-1D-myo-inositol (1-16:0, 2-16:1) [Golgi membrane] → inositol-P-ceramide A (C26) [Golgi] + diglyceride (1-16:0, 2-16:1) [Golgi membrane] | several | 2.-.-.- | A0A1G4MED9_LACFM and A0A1G4MKR3_LACFM | -
r_3437: IPC synthase (PI (1-16:1, 2-16:1) ceramide-1 (C26)) | ceramide-1 (C26) [Golgi] + 1-phosphatidyl-1D-myo-inositol (1-16:1, 2-16:1) [Golgi membrane] → inositol-P-ceramide A (C26) [Golgi] + diglyceride (1-16:1, 2-16:1) [Golgi membrane] | several | 2.-.-.- | A0A1G4MED9_LACFM and A0A1G4MKR3_LACFM | -
r_3439: IPC synthase (PI (1-18:1, 2-16:1) ceramide-1 (C26)) | ceramide-1 (C26) [Golgi] + 1-phosphatidyl-1D-myo-inositol (1-18:1, 2-16:1) [Golgi membrane] → inositol-P-ceramide A (C26) [Golgi] + diglyceride (1-18:1, 2-16:1) [Golgi membrane] | several | 2.-.-.- | A0A1G4MED9_LACFM and A0A1G4MKR3_LACFM | -
r_3440: IPC synthase (PI (1-16:0, 2-18:1) ceramide-1 (C26)) | ceramide-1 (C26) [Golgi] + 1-phosphatidyl-1D-myo-inositol (1-16:0, 2-18:1) [Golgi membrane] → inositol-P-ceramide A (C26) [Golgi] + diglyceride (1-16:0, 2-18:1) [Golgi membrane] | several | 2.-.-.- | A0A1G4MED9_LACFM and A0A1G4MKR3_LACFM | -
r_3441: IPC synthase (PI (1-16:1, 2-18:1) ceramide-1 (C26)) | ceramide-1 (C26) [Golgi] + 1-phosphatidyl-1D-myo-inositol (1-16:1, 2-18:1) [Golgi membrane] → inositol-P-ceramide A (C26) [Golgi] + diglyceride (1-16:1, 2-18:1) [Golgi membrane] | several | 2.-.-.- | A0A1G4MED9_LACFM and A0A1G4MKR3_LACFM | -
r_3443: IPC synthase (PI (1-18:1, 2-18:1) ceramide-1 (C26)) | ceramide-1 (C26) [Golgi] + 1-phosphatidyl-1D-myo-inositol (1-18:1, 2-18:1) [Golgi membrane] → inositol-P-ceramide A (C26) [Golgi] + diglyceride (1-18:1, 2-18:1) [Golgi membrane] | several | 2.-.-.- | A0A1G4MED9_LACFM and A0A1G4MKR3_LACFM | -
r_3460: IPC synthase (PI (1-16:0, 2-16:1) ceramide-2 (C24)) | ceramide-2 (C24) [Golgi] + 1-phosphatidyl-1D-myo-inositol (1-16:0, 2-16:1) [Golgi membrane] → inositol-P-ceramide B (C24) [Golgi] + diglyceride (1-16:0, 2-16:1) [Golgi membrane] | several | 2.-.-.- | A0A1G4MED9_LACFM and A0A1G4MKR3_LACFM | -
r_3461: IPC synthase (PI (1-16:1, 2-16:1) ceramide-2 (C24)) | ceramide-2 (C24) [Golgi] + 1-phosphatidyl-1D-myo-inositol (1-16:1, 2-16:1) [Golgi membrane] → inositol-P-ceramide B (C24) [Golgi] + diglyceride (1-16:1, 2-16:1) [Golgi membrane] | several | 2.-.-.- | A0A1G4MED9_LACFM and A0A1G4MKR3_LACFM | -
r_3463: IPC synthase (PI (1-18:1, 2-16:1) ceramide-2 (C24)) | ceramide-2 (C24) [Golgi] + 1-phosphatidyl-1D-myo-inositol (1-18:1, 2-16:1) [Golgi membrane] → inositol-P-ceramide B (C24) [Golgi] + diglyceride (1-18:1, 2-16:1) [Golgi membrane] | several | 2.-.-.- | A0A1G4MED9_LACFM and A0A1G4MKR3_LACFM | -
r_3464: IPC synthase (PI (1-16:0, 2-18:1) ceramide-2 (C24)) | ceramide-2 (C24) [Golgi] + 1-phosphatidyl-1D-myo-inositol (1-16:0, 2-18:1) [Golgi membrane] → inositol-P-ceramide B (C24) [Golgi] + diglyceride (1-16:0, 2-18:1) [Golgi membrane] | several | 2.-.-.- | A0A1G4MED9_LACFM and A0A1G4MKR3_LACFM | -
r_3465: IPC synthase (PI (1-16:1, 2-18:1) ceramide-2 (C24)) | ceramide-2 (C24) [Golgi] + 1-phosphatidyl-1D-myo-inositol (1-16:1, 2-18:1) [Golgi membrane] → inositol-P-ceramide B (C24) [Golgi] + diglyceride (1-16:1, 2-18:1) [Golgi membrane] | several | 2.-.-.- | A0A1G4MED9_LACFM and A0A1G4MKR3_LACFM | -
r_3467: IPC synthase (PI (1-18:1, 2-18:1) ceramide-2 (C24)) | ceramide-2 (C24) [Golgi] + 1-phosphatidyl-1D-myo-inositol (1-18:1, 2-18:1) [Golgi membrane] → inositol-P-ceramide B (C24) [Golgi] + diglyceride (1-18:1, 2-18:1) [Golgi membrane] | several | 2.-.-.- | A0A1G4MED9_LACFM and A0A1G4MKR3_LACFM | -
r_3468: IPC synthase (PI (1-16:0, 2-16:1) ceramide-2 (C26)) | ceramide-2 (C26) [Golgi] + 1-phosphatidyl-1D-myo-inositol (1-16:0, 2-16:1) [Golgi membrane] → inositol-P-ceramide B (C26) [Golgi] + diglyceride (1-16:0, 2-16:1) [Golgi membrane] | several | 2.-.-.- | A0A1G4MED9_LACFM and A0A1G4MKR3_LACFM | -